Sulfate assimilation in Neodiprion lecontei

Class: Sulfur metabolism. Proteins placed by automatic annotation (unreviewed entries).

Other members. Genes: LOC107220520 (A0A6J0BJB2)
